Organism: Trifolium pratense
Source: MapMan bin assignment (PLAZA 5.0)

Genes assigned to this bin (1):
- TPR.G16335

MapMan bin: Protein biosynthesis > organelle machinery > plastidial ribosome > small ribosomal subunit proteome > component psRPS5
Identifier: 17.7.2.2.5
Parent bin: Protein biosynthesis > organelle machinery > plastidial ribosome > small ribosomal subunit proteome
